# Cell wall organisation > sporopollenin > biosynthesis > tetraketide alpha-pyrone reductase (TKPR)

Organism: Triticum dicoccoides
Source: MapMan bin assignment (PLAZA 5.0)

Genes assigned to this bin (6):
- DRL1 (dihydroflavonol 4-reductase-like1)
- LOC119271055 (tetraketide alpha-pyrone reductase 2-like)
- LOC119280575 (tetraketide alpha-pyrone reductase 2-like)
- LOC119310885 (tetraketide alpha-pyrone reductase 1-like)
- TRIDC5AG041070
- TRIDC7AG032110

Identifier: 21.8.1.6
Parent bin: Cell wall organisation > sporopollenin > biosynthesis
